Root gravitropism

Organism: Oryza glumaepatula
Source: Plant Reactome R-OGU-9928372; GO: gravitropism (GO:0009630)

Inferred computationally, by protein orthology, from the curated rice pathway; names of forms and residue numbers follow that pathway's proteins.

Parent pathway: Gravitropism under normal or artificial gravity environments
Child pathways:
- Starch biosynthesis
- Gravity sensing and statolith sedimentation
- Polar auxin transport
- Root angle formation: elongation and curvature response

Genes (sub-pathways included) (60): OGLUM01G01820, OGLUM01G06440, OGLUM01G13370, OGLUM01G27530, OGLUM01G32850, OGLUM01G33230, OGLUM01G40030, OGLUM01G41940, OGLUM02G07860, OGLUM02G19180, OGLUM02G26500, OGLUM02G30130, OGLUM02G32940, OGLUM03G13220, OGLUM03G14900, OGLUM03G17880, OGLUM03G18420, OGLUM03G32000, OGLUM03G32900, OGLUM04G01860, OGLUM04G25800, OGLUM05G10120, OGLUM05G12520, OGLUM05G16350, OGLUM05G22570, OGLUM05G22800, OGLUM05G24860, OGLUM05G25180, OGLUM05G28600, OGLUM06G00980, OGLUM06G02020, OGLUM06G02800, OGLUM06G04130, OGLUM06G07980, OGLUM06G08830, OGLUM06G15640, OGLUM06G16020, OGLUM06G24770, OGLUM06G29370, OGLUM07G07800, OGLUM07G10960, OGLUM07G16330, OGLUM07G23750, OGLUM07G25510, OGLUM08G03490, OGLUM08G05360, OGLUM08G05570, OGLUM08G12560, OGLUM08G22090, OGLUM08G22630, OGLUM08G24150, OGLUM08G25180, OGLUM09G05220, OGLUM09G11950, OGLUM09G13950, OGLUM10G04380, OGLUM10G10900, OGLUM12G06710, OGLUM12G15360, OGLUM12G16330
Oryza sativa Japonica Group genes: CPK13, CPK5, RBOHE, RBOHF